GDP-L-fucose biosynthesis via de novo pathway in Flaviramulus basaltis

Class: Nucleotide-sugar biosynthesis. Proteins placed by automatic annotation (unreviewed entries).

Sub-pathway: GDP-L-fucose from GDP-alpha-D-mannose
Step 2 of 2: GDP-L-fucose synthase (EC 1.1.1.271). Genes: fcl (SAMN05428642_103536, A0A1K2IP69)
  GDP-beta-L-fucose + NADP(+) = GDP-4-dehydro-alpha-D-rhamnose + NADPH + H(+) [RHEA:18885]
